A KEGG organism pathway
Organism: Empedobacter haloabium (Prokaryotes > Bacteria > Betaproteobacteria > unclassified Telluria group)
The steps and any description are KEGG's general ones. This genome's genes are matched to them by orthology.

Genes
E7V67_009590: peptidylprolyl isomerase [K03767; EC 5.2.1.8]

The pathway described above: Viral life cycle - HIV-1 - Empedobacter haloabium
KEGG pathway ehb03250
Class: Genetic Information Processing > Information processing in viruses
